EMBL GEMs Thermobifida halotolerans YIM 90462: Membrane bioenergetics
Organism: Thermobifida halotolerans YIM 90462
3 reactions and 4 genes.
The model file names no subsystems; reactions are grouped by the subsystem or pathway that their identifiers have in BiGG, VMH, KEGG or MetaCyc, so a group may be only a fragment of its pathway.

1. FMN reductase  NADPH dependent (FMNRy)
   FMN + H+ + NADPH -> NADP+ + Flavin mononucleotide reduced  (cytosol)

2. NADH dehydrogenase  Menaquinone 7  no proton (NADH4)
   H+ + NADH + Menaquinone 7 -> NAD+ + Menaquinol 7  (cytosol)
   Genes: WP_068692574.1 or WP_068692927.1

3. Nitrate reductase (NTR3B)
   2 H+ [cytosol] + Nitrate [cytosol] + Menaquinol 7 [cytosol] -> H2O [cytosol] + Nitrite [cytosol] + 2 H+ [extracellular space] + Menaquinone 7 [cytosol]
   Genes: WP_068693392.1 and WP_084012803.1

Genes: WP_068692574.1, WP_068692927.1, WP_068693392.1, WP_084012803.1